Organism: Fragaria vesca
Source: MapMan bin assignment (PLAZA 5.0)

Genes assigned to this bin (1):
- FvH4_1g02000

MapMan bin: Protein homeostasis > ubiquitin-proteasome system > membrane-associated protein degradation > ER-associated protein degradation (ERAD) > HRD1 E3 ubiquitin ligase complex > substrate recruitment component OS9
Identifier: 19.2.4.2.1.4
Parent bin: Protein homeostasis > ubiquitin-proteasome system > membrane-associated protein degradation > ER-associated protein degradation (ERAD) > HRD1 E3 ubiquitin ligase complex
